# Lysine degradation - Lactiplantibacillus argentoratensis
KEGG pathway larg00310
Organism: Lactiplantibacillus argentoratensis (Prokaryotes > Bacteria > Bacilli > Lactiplantibacillus)
The steps and any description are KEGG's general ones. This genome's genes are matched to them by orthology.
Class: Metabolism > Amino acid metabolism

[Reactions]
5-Oxopentanoate <=> Glutarate. 5-Oxopentanoate + NAD+ + H2O <=> Glutarate + NADH + H+ (R02401, EC 1.2.1.20). Catalysed by succinate-semialdehyde dehydrogenase / glutarate-semialdehyde dehydrogenase: LPA65_13280.
Enzyme N6-(dihydrolipoyl)lysine => Enzyme N6-(lipoyl)lysine. Enzyme N6-(dihydrolipoyl)lysine + NAD+ <=> Enzyme N6-(lipoyl)lysine + NADH + H+ (R07618, EC 1.8.1.4). Catalysed by dihydrolipoyl dehydrogenase: lpdA (LPA65_08585).
